# Thiamine metabolism - Prevotella veroralis
KEGG pathway pvf00730
Organism: Prevotella veroralis (Prokaryotes > Bacteria > Bacteroidota > Prevotella)
Derived from the reference map by orthology, which does not show that the pathway is active here.
Class: Metabolism > Metabolism of cofactors and vitamins

[Thiamine biosynthesis, archaea, AIR (+ NAD+) => TMP/TPP (module M00896, partly present)]
1) Glycine + NAD+ => ADP-5-ethyl-4-methylthiazole-2-carboxylate. Reaction R12026. No gene is listed for this step.
2) ADP-5-ethyl-4-methylthiazole-2-carboxylate => 2-(2-Carboxy-4-methylthiazol-5-yl)ethyl phosphate. Reaction R10711. No gene is listed for this step.
3) New starting compound: Aminoimidazole ribotide => 4-Amino-2-methyl-5-(phosphooxymethyl)pyrimidine. Reaction R03472. No gene is listed for this step.
4) 4-Amino-2-methyl-5-(phosphooxymethyl)pyrimidine => 4-Amino-5-hydroxymethyl-2-methylpyrimidine diphosphate. ATP + 4-Amino-2-methyl-5-(phosphooxymethyl)pyrimidine <=> ADP + 4-Amino-5-hydroxymethyl-2-methylpyrimidine diphosphate (R04509, EC 2.7.4.7). Catalysed by hydroxymethylpyrimidine/phosphomethylpyrimidine kinase: J5A55_00415.
5) 4-Amino-5-hydroxymethyl-2-methylpyrimidine diphosphate + 2-(2-Carboxy-4-methylthiazol-5-yl)ethyl phosphate => Thiamin monophosphate. 4-Amino-5-hydroxymethyl-2-methylpyrimidine diphosphate + 2-(2-Carboxy-4-methylthiazol-5-yl)ethyl phosphate <=> Thiamin monophosphate + Diphosphate + CO2 (R10712, EC 2.5.1.3). Catalysed by thiamine-phosphate pyrophosphorylase: J5A55_11815.
6) Thiamin monophosphate => Thiamin diphosphate. ATP + Thiamin monophosphate <=> ADP + Thiamin diphosphate (R00617, EC 2.7.4.16). Catalysed by thiamine-monophosphate kinase: J5A55_04580.

[Thiamine salvage pathway, HMP/HET => TMP (module M00899, partly present)]
1) 5-(2-Hydroxyethyl)-4-methylthiazole => 4-Methyl-5-(2-phosphooxyethyl)thiazole. Reaction R04448. No gene is listed for this step.
2) New starting compound: 4-Amino-5-hydroxymethyl-2-methylpyrimidine => 4-Amino-2-methyl-5-(phosphooxymethyl)pyrimidine. ATP + 4-Amino-5-hydroxymethyl-2-methylpyrimidine <=> ADP + 4-Amino-2-methyl-5-(phosphooxymethyl)pyrimidine (R03471, EC 2.7.1.49). Catalysed by hydroxymethylpyrimidine/phosphomethylpyrimidine kinase: J5A55_00415.
3) 4-Amino-2-methyl-5-(phosphooxymethyl)pyrimidine => 4-Amino-5-hydroxymethyl-2-methylpyrimidine diphosphate. Reaction R04509 (J5A55_00415), as in step 4 of module M00896.
4) 4-Amino-5-hydroxymethyl-2-methylpyrimidine diphosphate + 4-Methyl-5-(2-phosphooxyethyl)thiazole => Thiamin monophosphate. 4-Amino-5-hydroxymethyl-2-methylpyrimidine diphosphate + 4-Methyl-5-(2-phosphooxyethyl)thiazole <=> Diphosphate + Thiamin monophosphate (R03223, EC 2.5.1.3). Catalysed by thiamine-phosphate pyrophosphorylase: J5A55_11815.

[Further reactions]
Thiamin monophosphate => Thiamine. Thiamin monophosphate + H2O <=> Thiamine + Orthophosphate (R02135, EC 3.1.3.100). Catalysed by ribosome biogenesis GTPase / thiamine phosphate phosphatase: rsgA (J5A55_01740).
Thiamine => Thiamin diphosphate. ATP + Thiamine <=> AMP + Thiamin diphosphate (R00619, EC 2.7.6.2). Catalysed by thiamine pyrophosphokinase: J5A55_05875.
Thiamin diphosphate => Thiamin monophosphate. Thiamin diphosphate + H2O <=> Thiamin monophosphate + Orthophosphate (R00615, EC 3.6.1.-). Catalysed by ribosome biogenesis GTPase / thiamine phosphate phosphatase: rsgA.
Thiamin diphosphate => Thiamin triphosphate. Thiamin diphosphate + ADP <=> Thiamin triphosphate + AMP (R11319, EC 2.7.4.3). Catalysed by adenylate kinase: J5A55_06555.
D-Glyceraldehyde 3-phosphate + Pyruvate => 1-Deoxy-D-xylulose 5-phosphate. Pyruvate + D-Glyceraldehyde 3-phosphate <=> 1-Deoxy-D-xylulose 5-phosphate + CO2 (R05636, EC 2.2.1.7). Catalysed by 1-deoxy-D-xylulose-5-phosphate synthase: J5A55_01215.
